Styrene degradation - Corynebacterium vitaeruminis
KEGG pathway cvt00643
Organism: Corynebacterium vitaeruminis (Prokaryotes > Bacteria > Actinomycetota > Corynebacterium)
Projected from a reference pathway through KEGG orthologs, so not all of it need apply to this organism.
Class: Metabolism > Xenobiotics biodegradation and metabolism

Reactions
* Acrylamide => Acrylic acid. Acrylic acid + Ammonia <=> Acrylamide + H2O (R05551, EC 3.5.1.4). Catalysed by amidase: B843_01605.
* 2-Phenylacetamide => Phenylacetic acid. 2-Phenylacetamide + H2O <=> Phenylacetic acid + Ammonia (R02540, EC 3.5.1.4). Catalysed by amidase: B843_01605.
